ecModel_batch (Yeast-Species-GEMs, ec_Saccharomyces_cerevisiae_GEM): Fatty acid metabolism (part 1 of 2)
Organism: Saccharomyces cerevisiae S288C
246 reactions and 24 genes.

- 3-oxooctadecanoyl-CoA [peroxisome] + CoA [peroxisome] + 1.8769e-05 prot_P27796 [cytoplasm] => acetyl-CoA [peroxisome] + palmitoyl-CoA [peroxisome]. acetyl-CoA C-acyltransferase (palmitoyl-CoA) (No1), encoded by POT1.
- oxygen [peroxisome] + palmitoyl-CoA [peroxisome] + 3.2337e-05 prot_P13711 [cytoplasm] => hexadec-2-enoyl-CoA [peroxisome] + hydrogen peroxide [peroxisome]. acyl-CoA oxidase (hexadecanoyl-CoA) (No1), encoded by POX1.
- AMP [peroxisome] + diphosphate [peroxisome] + palmitoyl-CoA [peroxisome] + 0.00079271 prot_P39518 [cytoplasm] => ATP [peroxisome] + CoA [peroxisome] + palmitate [peroxisome]. fatty-acid--CoA ligase (hexadecanoate) (reversible) (No1), encoded by FAA2.
- ATP [peroxisome] + CoA [peroxisome] + palmitate [peroxisome] + 0.00079271 prot_P39518 [cytoplasm] => AMP [peroxisome] + diphosphate [peroxisome] + palmitoyl-CoA [peroxisome]. fatty-acid--CoA ligase (hexadecanoate) (No1), encoded by FAA2.
- 3-oxohexacosanoyl-CoA [peroxisome] + CoA [peroxisome] + 1.8769e-05 prot_P27796 [cytoplasm] => acetyl-CoA [peroxisome] + tetracosanoyl-CoA [peroxisome]. acetyl-CoA C-acyltransferase (tetracosanoyl-CoA) (No1), encoded by POT1.
- oxygen [peroxisome] + tetracosanoyl-CoA [peroxisome] + 3.2337e-05 prot_P13711 [cytoplasm] => hydrogen peroxide [peroxisome] + trans-tetracos-2-enoyl-CoA [peroxisome]. acyl-CoA oxidase (tetracosanoyl-CoA) (No1), encoded by POX1.
- 3-oxopalmitoyl-CoA [peroxisome] + CoA [peroxisome] + 1.8769e-05 prot_P27796 [cytoplasm] => acetyl-CoA [peroxisome] + myristoyl-CoA [peroxisome]. acetyl-CoA C-acyltransferase (myristoyl-CoA) (No1), encoded by POT1.
- myristoyl-CoA [peroxisome] + oxygen [peroxisome] + 3.2337e-05 prot_P13711 [cytoplasm] => hydrogen peroxide [peroxisome] + trans-tetradec-2-enoyl-CoA [peroxisome]. acyl-CoA oxidase (tetradecanoyl-CoA) (No1), encoded by POX1.
- AMP [peroxisome] + diphosphate [peroxisome] + myristoyl-CoA [peroxisome] + 0.00079271 prot_P39518 [cytoplasm] => ATP [peroxisome] + CoA [peroxisome] + myristate [peroxisome]. fatty-acid--CoA ligase (tetradecanoate) (reversible) (No1), encoded by FAA2.
- ATP [peroxisome] + CoA [peroxisome] + myristate [peroxisome] + 0.00079271 prot_P39518 [cytoplasm] => AMP [peroxisome] + diphosphate [peroxisome] + myristoyl-CoA [peroxisome]. fatty-acid--CoA ligase (tetradecanoate) (No1), encoded by FAA2.
- 3-oxotetradecanoyl-CoA [peroxisome] + CoA [peroxisome] + 1.8769e-05 prot_P27796 [cytoplasm] => acetyl-CoA [peroxisome] + lauroyl-CoA [peroxisome]. acetyl-CoA C-acyltransferase (lauroyl-CoA) (No1), encoded by POT1.
- lauroyl-CoA [peroxisome] + oxygen [peroxisome] + 3.2337e-05 prot_P13711 [cytoplasm] => hydrogen peroxide [peroxisome] + trans-dodec-2-enoyl-CoA [peroxisome]. acyl-CoA oxidase (dodecanoyl-CoA) (No1), encoded by POX1.
- AMP [peroxisome] + diphosphate [peroxisome] + lauroyl-CoA [peroxisome] + 0.00079271 prot_P39518 [cytoplasm] => ATP [peroxisome] + CoA [peroxisome] + laurate [peroxisome]. fatty-acid--CoA ligase (dodecanoate) (reversible) (No1), encoded by FAA2.
- ATP [peroxisome] + CoA [peroxisome] + laurate [peroxisome] + 0.00079271 prot_P39518 [cytoplasm] => AMP [peroxisome] + diphosphate [peroxisome] + lauroyl-CoA [peroxisome]. fatty-acid--CoA ligase (dodecanoate) (No1), encoded by FAA2.
- 3-oxodecanoyl-CoA [peroxisome] + CoA [peroxisome] + 1.8769e-05 prot_P27796 [cytoplasm] => acetyl-CoA [peroxisome] + octanoyl-CoA [peroxisome]. acetyl-CoA C-acyltransferase (octanoyl-CoA) (No1), encoded by POT1.
- octanoyl-CoA [peroxisome] + oxygen [peroxisome] + 8.0051e-05 prot_P13711 [cytoplasm] => hydrogen peroxide [peroxisome] + trans-oct-2-enoyl-CoA [peroxisome]. acyl-CoA oxidase (octanoyl-CoA) (No1), encoded by POX1.
- AMP [peroxisome] + diphosphate [peroxisome] + octanoyl-CoA [peroxisome] + 0.00079271 prot_P39518 [cytoplasm] => ATP [peroxisome] + CoA [peroxisome] + octanoate [peroxisome]. fatty-acid--CoA ligase (octanoate) (reversible) (No1), encoded by FAA2.
- ATP [peroxisome] + CoA [peroxisome] + octanoate [peroxisome] + 0.00079271 prot_P39518 [cytoplasm] => AMP [peroxisome] + diphosphate [peroxisome] + octanoyl-CoA [peroxisome]. fatty-acid--CoA ligase (octanoate) (No1), encoded by FAA2.
- 3-oxolauroyl-CoA [peroxisome] + CoA [peroxisome] + 1.8769e-05 prot_P27796 [cytoplasm] => acetyl-CoA [peroxisome] + decanoyl-CoA [peroxisome]. acetyl-CoA C-acyltransferase (decanoyl-CoA) (No1), encoded by POT1.
- decanoyl-CoA [peroxisome] + oxygen [peroxisome] + 0.00018155 prot_P13711 [cytoplasm] => hydrogen peroxide [peroxisome] + trans-dec-2-enoyl-CoA [peroxisome]. acyl-CoA oxidase (decanoyl-CoA) (No1), encoded by POX1.
- AMP [peroxisome] + decanoyl-CoA [peroxisome] + diphosphate [peroxisome] + 0.00079271 prot_P39518 [cytoplasm] => ATP [peroxisome] + CoA [peroxisome] + decanoate [peroxisome]. fatty-acid--CoA ligase (decanoate) (reversible) (No1), encoded by FAA2.
- ATP [peroxisome] + CoA [peroxisome] + decanoate [peroxisome] + 0.00079271 prot_P39518 [cytoplasm] => AMP [peroxisome] + decanoyl-CoA [peroxisome] + diphosphate [peroxisome]. fatty-acid--CoA ligase (decanoate) (No1), encoded by FAA2.
- hexacosanoyl-CoA [peroxisome] + oxygen [peroxisome] + 3.2337e-05 prot_P13711 [cytoplasm] => hydrogen peroxide [peroxisome] + trans-hexacos-2-enoyl-CoA [peroxisome]. acyl-CoA oxidase (hexacosanoyl-CoA) (No1), encoded by POX1.
- H+ [mitochondrion] + NADPH [mitochondrion] + trans-but-2-enoyl-ACP [mitochondrion] + 0.0064599 prot_P38071 [cytoplasm] => NADP(+) [mitochondrion] + butanoyl-ACP [mitochondrion]. enoyl-ACP reductase (butanoyl-ACP) (No1), encoded by ETR1.
- carboxyacetyl-ACP [mitochondrion] + H+ [mitochondrion] + butanoyl-ACP [mitochondrion] + 5.0413e-07 prot_P32463 [cytoplasm] + 5.0413e-07 prot_P39525 [cytoplasm] => CO2 [mitochondrion] + ACP1 [mitochondrion] + 3-oxo-hexanoyl-ACP [mitochondrion]. B-ketoacyl-ACP synthase (3-oxo-hexanoyl-ACP) (No1), encoded by CEM1 and ACP1.
- malonyl-CoA [mitochondrion] + ACP1 [mitochondrion] + 2.7778e-06 prot_P32463 [cytoplasm] + 2.7778e-06 prot_Q12283 [cytoplasm] => carboxyacetyl-ACP [mitochondrion] + CoA [mitochondrion]. malonyl-CoA-ACP transacylase (No1), encoded by ACP1 and MCT1.
- acetyl-ACP [mitochondrion] + carboxyacetyl-ACP [mitochondrion] + H+ [mitochondrion] + 5.0413e-07 prot_P32463 [cytoplasm] + 5.0413e-07 prot_P39525 [cytoplasm] => CO2 [mitochondrion] + ACP1 [mitochondrion] + acetoacetyl-ACP [mitochondrion]. B-ketoacyl-ACP synthase (acetoacetyl-ACP) (No1), encoded by CEM1 and ACP1.
- H+ [mitochondrion] + NADPH [mitochondrion] + acetoacetyl-ACP [mitochondrion] + 2.3641e-06 prot_P35731 [cytoplasm] => NADP(+) [mitochondrion] + 3-hydroxybutanoyl-ACP [mitochondrion]. 3-oxoacyl-ACP reductase (3-hydroxybutanoyl-ACP) (No1), encoded by OAR1.
- carboxyacetyl-ACP [mitochondrion] + H+ [mitochondrion] + hexanoyl-ACP [mitochondrion] + 5.0413e-07 prot_P32463 [cytoplasm] + 5.0413e-07 prot_P39525 [cytoplasm] => CO2 [mitochondrion] + ACP1 [mitochondrion] + 3-oxo-octanoyl-ACP [mitochondrion]. B-ketoacyl-ACP synthase (3-oxo-octanoyl-ACP) (No1), encoded by CEM1 and ACP1.
- H+ [mitochondrion] + NADPH [mitochondrion] + 3-oxo-octanoyl-ACP [mitochondrion] + 2.3641e-06 prot_P35731 [cytoplasm] => NADP(+) [mitochondrion] + 3-hydroxyoctanoyl-ACP [mitochondrion]. 3-oxoacyl-ACP reductase (3-hydroxyoctanoyl-ACP) (No1), encoded by OAR1.
- carboxyacetyl-ACP [mitochondrion] + CoA [mitochondrion] + 0.00023148 prot_P32463 [cytoplasm] + 0.00023148 prot_Q12283 [cytoplasm] => malonyl-CoA [mitochondrion] + ACP1 [mitochondrion]. malonyl-CoA-ACP transacylase (reversible) (No1), encoded by ACP1 and MCT1.
- H+ [mitochondrion] + NADPH [mitochondrion] + 3-oxo-hexanoyl-ACP [mitochondrion] + 2.3641e-06 prot_P35731 [cytoplasm] => NADP(+) [mitochondrion] + 3-hydroxyhexanoyl-ACP [mitochondrion]. 3-oxoacyl-ACP reductase (3-hydroxyhexanoyl-ACP) (No1), encoded by OAR1.
- H+ [mitochondrion] + NADPH [mitochondrion] + trans-hex-2-enoyl-ACP [mitochondrion] + 0.0064599 prot_P38071 [cytoplasm] => NADP(+) [mitochondrion] + hexanoyl-ACP [mitochondrion]. enoyl-ACP reductase (hexanoyl-ACP) (No1), encoded by ETR1.
- H+ [mitochondrion] + NADPH [mitochondrion] + trans-oct-2-enoyl-ACP [mitochondrion] + 0.0064599 prot_P38071 [cytoplasm] => NADP(+) [mitochondrion] + octanoyl-ACP [mitochondrion]. enoyl-ACP reductase (octanoyl-ACP) (No1), encoded by ETR1.
- CoA [peroxisome] + acetoacetyl-CoA [peroxisome] + 1.8769e-05 prot_P27796 [cytoplasm] => 2 acetyl-CoA [peroxisome]. acetyl-CoA C-acyltransferase (acetyl-CoA) (No1), encoded by POT1.
- CoA [peroxisome] + 3-oxohexanoyl-CoA [peroxisome] + 1.8769e-05 prot_P27796 [cytoplasm] => acetyl-CoA [peroxisome] + butanoyl-CoA [peroxisome]. acetyl-CoA C-acyltransferase (butanoyl-CoA) (No1), encoded by POT1.
- oxygen [peroxisome] + butanoyl-CoA [peroxisome] + 3.2337e-05 prot_P13711 [cytoplasm] => hydrogen peroxide [peroxisome] + but-2-enoyl-CoA [peroxisome]. acyl-CoA oxidase (butanoyl-CoA) (No1), encoded by POX1.
- CoA [peroxisome] + 3-oxooctanoyl-CoA [peroxisome] + 1.8769e-05 prot_P27796 [cytoplasm] => acetyl-CoA [peroxisome] + hexanoyl-CoA [peroxisome]. acetyl-CoA C-acyltransferase (hexanoyl-CoA) (No1), encoded by POT1.
- oxygen [peroxisome] + hexanoyl-CoA [peroxisome] + 3.2337e-05 prot_P13711 [cytoplasm] => hydrogen peroxide [peroxisome] + trans-hex-2-enoyl-CoA [peroxisome]. acyl-CoA oxidase (hexanoyl-CoA) (No1), encoded by POX1.
- CoA [peroxisome] + 3-oxoicosanoyl-CoA [peroxisome] + 1.8769e-05 prot_P27796 [cytoplasm] => acetyl-CoA [peroxisome] + stearoyl-CoA [peroxisome]. acetyl-CoA C-acyltransferase (stearoyl-CoA) (No1), encoded by POT1.
- oxygen [peroxisome] + stearoyl-CoA [peroxisome] + 3.2337e-05 prot_P13711 [cytoplasm] => hydrogen peroxide [peroxisome] + trans-octadec-2-enoyl-CoA [peroxisome]. acyl-CoA oxidase (octadecanoyl-CoA) (No1), encoded by POX1.
- AMP [peroxisome] + diphosphate [peroxisome] + stearoyl-CoA [peroxisome] + 0.00079271 prot_P39518 [cytoplasm] => ATP [peroxisome] + CoA [peroxisome] + stearate [peroxisome]. fatty-acid--CoA ligase (octadecanoate), peroxisome (reversible) (No1), encoded by FAA2.
- ATP [peroxisome] + CoA [peroxisome] + stearate [peroxisome] + 0.00079271 prot_P39518 [cytoplasm] => AMP [peroxisome] + diphosphate [peroxisome] + stearoyl-CoA [peroxisome]. fatty-acid--CoA ligase (octadecanoate), peroxisome (No1), encoded by FAA2.
- CoA [peroxisome] + 3-oxodocosanoyl-CoA [peroxisome] + 1.8769e-05 prot_P27796 [cytoplasm] => acetyl-CoA [peroxisome] + icosanoyl-CoA [peroxisome]. acetyl-CoA C-acyltransferase (icosanoyl-CoA) (No1), encoded by POT1.
- oxygen [peroxisome] + icosanoyl-CoA [peroxisome] + 3.2337e-05 prot_P13711 [cytoplasm] => hydrogen peroxide [peroxisome] + trans-icos-2-enoyl-CoA [peroxisome]. acyl-CoA oxidase (icosanoyl-CoA) (No1), encoded by POX1.
- CoA [peroxisome] + 3-oxotetracosanoyl-CoA [peroxisome] + 1.8769e-05 prot_P27796 [cytoplasm] => acetyl-CoA [peroxisome] + docosanoyl-CoA [peroxisome]. acetyl-CoA C-acyltransferase (docosanoyl-CoA) (No1), encoded by POT1.
- oxygen [peroxisome] + docosanoyl-CoA [peroxisome] + 3.2337e-05 prot_P13711 [cytoplasm] => hydrogen peroxide [peroxisome] + trans-docos-2-enoyl-CoA [peroxisome]. acyl-CoA oxidase (docosanoyl-CoA) (No1), encoded by POX1.
- CoA [peroxisome] + 3-oxo-cis-hexadec-9-enoyl-CoA [peroxisome] + 1.8769e-05 prot_P27796 [cytoplasm] => acetyl-CoA [peroxisome] + cis-tetradec-7-enoyl-CoA [peroxisome]. acetyl-CoA C-acyltransferase (cis-tetradec-7-enoyl-CoA) (No1), encoded by POT1.
- oxygen [peroxisome] + cis-tetradec-7-enoyl-CoA [peroxisome] + 3.2337e-05 prot_P13711 [cytoplasm] => hydrogen peroxide [peroxisome] + trans-2,cis-7-tetradecadienoyl-CoA [peroxisome]. acyl-CoA oxidase (cis-tetradec-7-enoyl-CoA) (No1), encoded by POX1.
- CoA [peroxisome] + 3-oxo-cis-tetradec-7-enoyl-CoA [peroxisome] + 1.8769e-05 prot_P27796 [cytoplasm] => acetyl-CoA [peroxisome] + cis-dodec-5-enoyl-CoA [peroxisome]. acetyl-CoA C-acyltransferase (cis-dodec-5-enoyl-CoA) (No1), encoded by POT1.
- oxygen [peroxisome] + cis-dodec-5-enoyl-CoA [peroxisome] + 3.2337e-05 prot_P13711 [cytoplasm] => hydrogen peroxide [peroxisome] + trans-2,cis-5-dodecadienoyl-CoA [peroxisome]. acyl-CoA oxidase (cis-dodec-5-enoyl-CoA) (No1), encoded by POX1.
- CoA [peroxisome] + 3-oxo-cis-dodec-5-enoyl-CoA [peroxisome] + 1.8769e-05 prot_P27796 [cytoplasm] => acetyl-CoA [peroxisome] + cis-dec-3-enoyl-CoA [peroxisome]. acetyl-CoA C-acyltransferase (cis-dec-3-enoyl-CoA) (No1), encoded by POT1.
- CoA [peroxisome] + 3-oxo-cis-octadec-9-enoyl-CoA [peroxisome] + 1.8769e-05 prot_P27796 [cytoplasm] => acetyl-CoA [peroxisome] + cis-hexadec-7-enoyl-CoA [peroxisome]. acetyl-CoA C-acyltransferase (cis-hexadec-7-enoyl-CoA) (No1), encoded by POT1.
- oxygen [peroxisome] + cis-hexadec-7-enoyl-CoA [peroxisome] + 3.2337e-05 prot_P13711 [cytoplasm] => hydrogen peroxide [peroxisome] + trans-2,cis-7-hexadecadienoyl-CoA [peroxisome]. acyl-CoA oxidase (cis-hexadec-7-enoyl-CoA) (No1), encoded by POX1.
- CoA [peroxisome] + 3-oxo-cis-hexadec-7-enoyl-CoA [peroxisome] + 1.8769e-05 prot_P27796 [cytoplasm] => acetyl-CoA [peroxisome] + cis-tetradec-5-enoyl-CoA [peroxisome]. acetyl-CoA C-acyltransferase (cis-tetradec-5-enoyl-CoA) (No1), encoded by POT1.
- oxygen [peroxisome] + cis-tetradec-5-enoyl-CoA [peroxisome] + 3.2337e-05 prot_P13711 [cytoplasm] => hydrogen peroxide [peroxisome] + trans-2,cis-5-tetradecadienoyl-CoA [peroxisome]. acyl-CoA oxidase (cis-tetradec-5-enoyl-CoA) (No1), encoded by POX1.
- CoA [peroxisome] + 3-oxo-cis-tetradec-5-enoyl-CoA [peroxisome] + 1.8769e-05 prot_P27796 [cytoplasm] => acetyl-CoA [peroxisome] + cis-dodec-3-enoyl-CoA [peroxisome]. acetyl-CoA C-acyltransferase (cis-dodec-3-enoyl-CoA) (No1), encoded by POT1.
- 2 acetyl-CoA + 3.0864e-07 prot_P41338 => acetoacetyl-CoA + CoA in the cytoplasm. acetyl-CoA C-acetyltransferase (No1), encoded by ERG10.
- acetoacetyl-CoA + CoA + 2.7778e-07 prot_P41338 => 2 acetyl-CoA in the cytoplasm. acetyl-CoA C-acetyltransferase (reversible) (No1), encoded by ERG10.
- acetyl-CoA + ATP + bicarbonate => pmet_r_0109 in the cytoplasm. acetyl-CoA carboxylase, reaction (arm), encoded by (BPL1 and HFA1) or (BPL1 and ACC1).
- 4.5687e-05 prot_P32874 + pmet_r_0109 + 4.5687e-05 prot_P48445 => ADP + H+ + malonyl-CoA + phosphate in the cytoplasm. acetyl-CoA carboxylase, reaction (No1), encoded by BPL1 and HFA1.
- acetyl-CoA + 21 H+ + 7 malonyl-CoA + 14 NADPH + 2.3148e-06 prot_P07149 + 2.3148e-06 prot_P19097 => 7 CO2 + 7 CoA + 7 H2O + 14 NADP(+) + palmitoyl-CoA in the cytoplasm. fatty-acyl-CoA synthase (n-C16:0CoA) (No1), encoded by FAS1 and FAS2.
- acetyl-CoA + 24 H+ + 8 malonyl-CoA + 16 NADPH + 2.3148e-06 prot_P07149 + 2.3148e-06 prot_P19097 => 8 CO2 + 8 CoA + 8 H2O + 16 NADP(+) + stearoyl-CoA in the cytoplasm. fatty-acyl-CoA synthase (n-C18:0CoA) (No1), encoded by FAS1 and FAS2.
- 4.5687e-05 prot_Q00955 + pmet_r_0109 + 4.5687e-05 prot_P48445 => ADP + H+ + malonyl-CoA + phosphate in the cytoplasm. acetyl-CoA carboxylase, reaction (No2), encoded by BPL1 and ACC1.
- 2 acetyl-CoA [mitochondrion] + 3.0864e-07 prot_P41338 [cytoplasm] => acetoacetyl-CoA [mitochondrion] + CoA [mitochondrion]. acetyl-CoA C-acetyltransferase (No1), encoded by ERG10.
- acetoacetyl-CoA [mitochondrion] + CoA [mitochondrion] + 2.7778e-07 prot_P41338 [cytoplasm] => 2 acetyl-CoA [mitochondrion]. acetyl-CoA C-acetyltransferase (reversible) (No1), encoded by ERG10.
- acetyl-CoA + ATP + bicarbonate => pmet_r_0108 in the mitochondrion. acetyl-Coa carboxylase (arm), encoded by HFA1 or ACC1.
- pmet_r_0108 [mitochondrion] + 2.354e-05 prot_P32874 [cytoplasm] => ADP [mitochondrion] + H+ [mitochondrion] + malonyl-CoA [mitochondrion] + phosphate [mitochondrion]. acetyl-Coa carboxylase (No1), encoded by HFA1.
- pmet_r_0108 [mitochondrion] + 2.354e-05 prot_Q00955 [cytoplasm] => ADP [mitochondrion] + H+ [mitochondrion] + malonyl-CoA [mitochondrion] + phosphate [mitochondrion]. acetyl-Coa carboxylase (No2), encoded by ACC1.
- lauroyl-CoA [endoplasmic reticulum membrane] + malonyl-CoA [endoplasmic reticulum membrane] + H+ [endoplasmic reticulum membrane] + 3.8052e-05 prot_P39540 [cytoplasm] => CO2 [endoplasmic reticulum membrane] + CoA [endoplasmic reticulum membrane] + 3-oxotetradecanoyl-CoA [endoplasmic reticulum membrane]. elongase I (3-oxotetradecanoyl-CoA) (No1), encoded by ELO1.
- H+ [endoplasmic reticulum membrane] + 3-oxotetradecanoyl-CoA [endoplasmic reticulum membrane] + NADPH [endoplasmic reticulum membrane] + 2.3641e-06 prot_P38286 [cytoplasm] => NADP(+) [endoplasmic reticulum membrane] + (S)-3-hydroxytetradecanoyl-CoA [endoplasmic reticulum membrane]. B-ketoacyl-CoA reductase ((S)-3-hydroxytetradecanoyl-CoA) (No1), encoded by IFA38.
- (S)-3-hydroxytetradecanoyl-CoA [endoplasmic reticulum membrane] + 2.9551e-10 prot_P40857 [cytoplasm] => H2O [endoplasmic reticulum membrane] + trans-tetradec-2-enoyl-CoA [endoplasmic reticulum membrane]. B-hydroxyacyl-CoA dehydratase (trans-tetradec-2-enoyl-CoA) (No1), encoded by PHS1.
- H+ [endoplasmic reticulum membrane] + NADPH [endoplasmic reticulum membrane] + trans-tetradec-2-enoyl-CoA [endoplasmic reticulum membrane] + 0.0064599 prot_Q99190 [cytoplasm] => myristoyl-CoA [endoplasmic reticulum membrane] + NADP(+) [endoplasmic reticulum membrane]. trans-2-enoyl-CoA reductase (n-C14:0CoA) (No1), encoded by TSC13.
- malonyl-CoA [endoplasmic reticulum membrane] + H+ [endoplasmic reticulum membrane] + myristoyl-CoA [endoplasmic reticulum membrane] + 2.0129e-05 prot_P39540 [cytoplasm] => CO2 [endoplasmic reticulum membrane] + CoA [endoplasmic reticulum membrane] + 3-oxopalmitoyl-CoA [endoplasmic reticulum membrane]. elongase I (3-oxopalmitoyl-CoA) (No1), encoded by ELO1.
- H+ [endoplasmic reticulum membrane] + 3-oxopalmitoyl-CoA [endoplasmic reticulum membrane] + NADPH [endoplasmic reticulum membrane] + 2.3641e-06 prot_P38286 [cytoplasm] => NADP(+) [endoplasmic reticulum membrane] + (S)-3-hydroxypalmitoyl-CoA [endoplasmic reticulum membrane]. B-ketoacyl-CoA reductase ((S)-3-hydroxypalmitoyl-CoA) (No1), encoded by IFA38.
- (S)-3-hydroxypalmitoyl-CoA [endoplasmic reticulum membrane] + 2.9551e-10 prot_P40857 [cytoplasm] => H2O [endoplasmic reticulum membrane] + trans-hexadec-2-enoyl-CoA [endoplasmic reticulum membrane]. B-hydroxyacyl-CoA dehydratase (trans-hexadec-2-enoyl-CoA) (No1), encoded by PHS1.
- H+ [endoplasmic reticulum membrane] + NADPH [endoplasmic reticulum membrane] + trans-hexadec-2-enoyl-CoA [endoplasmic reticulum membrane] + 0.0064599 prot_Q99190 [cytoplasm] => palmitoyl-CoA [endoplasmic reticulum membrane] + NADP(+) [endoplasmic reticulum membrane]. trans-2-enoyl-CoA reductase (n-C16:0CoA) (No1), encoded by TSC13.
- malonyl-CoA [endoplasmic reticulum membrane] + H+ [endoplasmic reticulum membrane] + palmitoyl-CoA [endoplasmic reticulum membrane] + 3.8052e-05 prot_P25358 [cytoplasm] => CO2 [endoplasmic reticulum membrane] + CoA [endoplasmic reticulum membrane] + 3-oxooctadecanoyl-CoA [endoplasmic reticulum membrane]. elongase II (3-oxooctadecanoyl-CoA) (No1), encoded by ELO2.
- H+ [endoplasmic reticulum membrane] + 3-oxooctadecanoyl-CoA [endoplasmic reticulum membrane] + NADPH [endoplasmic reticulum membrane] + 2.3641e-06 prot_P38286 [cytoplasm] => NADP(+) [endoplasmic reticulum membrane] + 3-hydroxyoctadecanoyl-CoA [endoplasmic reticulum membrane]. B-ketoacyl-CoA reductase (3-hydroxyoctadecanoyl-CoA) (No1), encoded by IFA38.
- 3-hydroxyoctadecanoyl-CoA [endoplasmic reticulum membrane] + 2.9551e-10 prot_P40857 [cytoplasm] => H2O [endoplasmic reticulum membrane] + trans-octadec-2-enoyl-CoA [endoplasmic reticulum membrane]. B-hydroxyacyl-CoA dehydratase (trans-octadec-2-enoyl-CoA) (No1), encoded by PHS1.
- H+ [endoplasmic reticulum membrane] + NADPH [endoplasmic reticulum membrane] + trans-octadec-2-enoyl-CoA [endoplasmic reticulum membrane] + 0.0064599 prot_Q99190 [cytoplasm] => stearoyl-CoA [endoplasmic reticulum membrane] + NADP(+) [endoplasmic reticulum membrane]. trans-2-enoyl-CoA reductase (n-C18:0CoA) (No1), encoded by TSC13.
- malonyl-CoA + H+ + stearoyl-CoA => pmet_r_2157 in the endoplasmic reticulum membrane. elongase II or III (3-oxoicosanoyl-CoA) (arm), encoded by ELO2 or ELO3.
- 3.8052e-05 prot_P25358 [cytoplasm] + pmet_r_2157 [endoplasmic reticulum membrane] => CO2 [endoplasmic reticulum membrane] + CoA [endoplasmic reticulum membrane] + 3-oxoicosanoyl-CoA [endoplasmic reticulum membrane]. elongase II or III (3-oxoicosanoyl-CoA) (No1), encoded by ELO2.
- H+ [endoplasmic reticulum membrane] + 3-oxoicosanoyl-CoA [endoplasmic reticulum membrane] + NADPH [endoplasmic reticulum membrane] + 2.3641e-06 prot_P38286 [cytoplasm] => NADP(+) [endoplasmic reticulum membrane] + 3-hydroxyicosanoyl-CoA [endoplasmic reticulum membrane]. B-ketoacyl-CoA reductase (3-hydroxyicosanoyl-CoA) (No1), encoded by IFA38.
- 3-hydroxyicosanoyl-CoA [endoplasmic reticulum membrane] + 2.9551e-10 prot_P40857 [cytoplasm] => H2O [endoplasmic reticulum membrane] + trans-icos-2-enoyl-CoA [endoplasmic reticulum membrane]. B-hydroxyacyl-CoA dehydratase (trans-icos-2-enoyl-CoA) (No1), encoded by PHS1.
- H+ [endoplasmic reticulum membrane] + NADPH [endoplasmic reticulum membrane] + trans-icos-2-enoyl-CoA [endoplasmic reticulum membrane] + 0.0064599 prot_Q99190 [cytoplasm] => icosanoyl-CoA [endoplasmic reticulum membrane] + NADP(+) [endoplasmic reticulum membrane]. trans-2-enoyl-CoA reductase (n-C20:0CoA) (No1), encoded by TSC13.
- malonyl-CoA + H+ + icosanoyl-CoA => pmet_r_2158 in the endoplasmic reticulum membrane. elongase II or III (3-oxodocosanoyl-CoA) (arm), encoded by ELO2 or ELO3.
- 3.8052e-05 prot_P25358 [cytoplasm] + pmet_r_2158 [endoplasmic reticulum membrane] => CO2 [endoplasmic reticulum membrane] + CoA [endoplasmic reticulum membrane] + 3-oxodocosanoyl-CoA [endoplasmic reticulum membrane]. elongase II or III (3-oxodocosanoyl-CoA) (No1), encoded by ELO2.
- H+ [endoplasmic reticulum membrane] + 3-oxodocosanoyl-CoA [endoplasmic reticulum membrane] + NADPH [endoplasmic reticulum membrane] + 2.3641e-06 prot_P38286 [cytoplasm] => NADP(+) [endoplasmic reticulum membrane] + 3-hydroxydocosanoyl-CoA [endoplasmic reticulum membrane]. B-ketoacyl-CoA reductase (3-hydroxydocosanoyl-CoA) (No1), encoded by IFA38.
- 3-hydroxydocosanoyl-CoA [endoplasmic reticulum membrane] + 2.9551e-10 prot_P40857 [cytoplasm] => H2O [endoplasmic reticulum membrane] + trans-docos-2-enoyl-CoA [endoplasmic reticulum membrane]. B-hydroxyacyl-CoA dehydratase (trans-docos-2-enoyl-CoA) (No1), encoded by PHS1.
- H+ [endoplasmic reticulum membrane] + NADPH [endoplasmic reticulum membrane] + trans-docos-2-enoyl-CoA [endoplasmic reticulum membrane] + 0.0064599 prot_Q99190 [cytoplasm] => docosanoyl-CoA [endoplasmic reticulum membrane] + NADP(+) [endoplasmic reticulum membrane]. trans-2-enoyl-CoA reductase (n-C22:0CoA) (No1), encoded by TSC13.
- malonyl-CoA + H+ + docosanoyl-CoA => pmet_r_2159 in the endoplasmic reticulum membrane. elongase II or III (3-oxotetracosanoyl-CoA) (arm), encoded by ELO2 or ELO3.
- 3.8052e-05 prot_P25358 [cytoplasm] + pmet_r_2159 [endoplasmic reticulum membrane] => CO2 [endoplasmic reticulum membrane] + CoA [endoplasmic reticulum membrane] + 3-oxotetracosanoyl-CoA [endoplasmic reticulum membrane]. elongase II or III (3-oxotetracosanoyl-CoA) (No1), encoded by ELO2.
- H+ [endoplasmic reticulum membrane] + 3-oxotetracosanoyl-CoA [endoplasmic reticulum membrane] + NADPH [endoplasmic reticulum membrane] + 2.3641e-06 prot_P38286 [cytoplasm] => NADP(+) [endoplasmic reticulum membrane] + 3-hydroxytetracosanoyl-CoA [endoplasmic reticulum membrane]. B-ketoacyl-CoA reductase (3-hydroxytetracosanoyl-CoA) (No1), encoded by IFA38.
- 3-hydroxytetracosanoyl-CoA [endoplasmic reticulum membrane] + 2.9551e-10 prot_P40857 [cytoplasm] => H2O [endoplasmic reticulum membrane] + trans-tetracos-2-enoyl-CoA [endoplasmic reticulum membrane]. B-hydroxyacyl-CoA dehydratase (trans-tetracos-2-enoyl-CoA) (No1), encoded by PHS1.
- H+ [endoplasmic reticulum membrane] + NADPH [endoplasmic reticulum membrane] + trans-tetracos-2-enoyl-CoA [endoplasmic reticulum membrane] + 0.0064599 prot_Q99190 [cytoplasm] => tetracosanoyl-CoA [endoplasmic reticulum membrane] + NADP(+) [endoplasmic reticulum membrane]. trans-2-enoyl-CoA reductase (n-C24:0CoA) (No1), encoded by TSC13.
- malonyl-CoA [endoplasmic reticulum membrane] + H+ [endoplasmic reticulum membrane] + tetracosanoyl-CoA [endoplasmic reticulum membrane] + 3.8052e-05 prot_P40319 [cytoplasm] => CO2 [endoplasmic reticulum membrane] + CoA [endoplasmic reticulum membrane] + 3-oxohexacosanoyl-CoA [endoplasmic reticulum membrane]. elongase III (3-oxohexacosanoyl-CoA) (No1), encoded by ELO3.
- H+ [endoplasmic reticulum membrane] + 3-oxohexacosanoyl-CoA [endoplasmic reticulum membrane] + NADPH [endoplasmic reticulum membrane] + 2.3641e-06 prot_P38286 [cytoplasm] => NADP(+) [endoplasmic reticulum membrane] + (S)-3-hydroxyhexacosanoyl-CoA [endoplasmic reticulum membrane]. B-ketoacyl-CoA reductase ((S)-3-hydroxyhexacosanoyl-CoA) (No1), encoded by IFA38.
- (S)-3-hydroxyhexacosanoyl-CoA [endoplasmic reticulum membrane] + 2.9551e-10 prot_P40857 [cytoplasm] => H2O [endoplasmic reticulum membrane] + trans-hexacos-2-enoyl-CoA [endoplasmic reticulum membrane]. B-hydroxyacyl-CoA dehydratase (trans-hexacos-2-enoyl-CoA) (No1), encoded by PHS1.
- H+ [endoplasmic reticulum membrane] + NADPH [endoplasmic reticulum membrane] + trans-hexacos-2-enoyl-CoA [endoplasmic reticulum membrane] + 0.0064599 prot_Q99190 [cytoplasm] => NADP(+) [endoplasmic reticulum membrane] + hexacosanoyl-CoA [endoplasmic reticulum membrane]. trans-2-enoyl-CoA reductase (n-C26:0CoA) (No1), encoded by TSC13.
- H2O [endoplasmic reticulum membrane] + trans-hexacos-2-enoyl-CoA [endoplasmic reticulum membrane] + 2.9551e-10 prot_P40857 [cytoplasm] => (S)-3-hydroxyhexacosanoyl-CoA [endoplasmic reticulum membrane]. B-hydroxyacyl-CoA dehydratase (trans-hexacos-2-enoyl-CoA) (reversible) (No1), encoded by PHS1.
- H2O [endoplasmic reticulum membrane] + trans-tetracos-2-enoyl-CoA [endoplasmic reticulum membrane] + 2.9551e-10 prot_P40857 [cytoplasm] => 3-hydroxytetracosanoyl-CoA [endoplasmic reticulum membrane]. B-hydroxyacyl-CoA dehydratase (trans-tetracos-2-enoyl-CoA) (reversible) (No1), encoded by PHS1.
- 3.8052e-05 prot_P40319 [cytoplasm] + pmet_r_2159 [endoplasmic reticulum membrane] => CO2 [endoplasmic reticulum membrane] + CoA [endoplasmic reticulum membrane] + 3-oxotetracosanoyl-CoA [endoplasmic reticulum membrane]. elongase II or III (3-oxotetracosanoyl-CoA) (No2), encoded by ELO3.
- H2O [endoplasmic reticulum membrane] + trans-docos-2-enoyl-CoA [endoplasmic reticulum membrane] + 2.9551e-10 prot_P40857 [cytoplasm] => 3-hydroxydocosanoyl-CoA [endoplasmic reticulum membrane]. B-hydroxyacyl-CoA dehydratase (trans-docos-2-enoyl-CoA) (reversible) (No1), encoded by PHS1.
- 3.8052e-05 prot_P40319 [cytoplasm] + pmet_r_2158 [endoplasmic reticulum membrane] => CO2 [endoplasmic reticulum membrane] + CoA [endoplasmic reticulum membrane] + 3-oxodocosanoyl-CoA [endoplasmic reticulum membrane]. elongase II or III (3-oxodocosanoyl-CoA) (No2), encoded by ELO3.
- H2O [endoplasmic reticulum membrane] + trans-icos-2-enoyl-CoA [endoplasmic reticulum membrane] + 2.9551e-10 prot_P40857 [cytoplasm] => 3-hydroxyicosanoyl-CoA [endoplasmic reticulum membrane]. B-hydroxyacyl-CoA dehydratase (trans-icos-2-enoyl-CoA) (reversible) (No1), encoded by PHS1.
- pmet_r_2157 [endoplasmic reticulum membrane] + 3.8052e-05 prot_P40319 [cytoplasm] => CO2 [endoplasmic reticulum membrane] + CoA [endoplasmic reticulum membrane] + 3-oxoicosanoyl-CoA [endoplasmic reticulum membrane]. elongase II or III (3-oxoicosanoyl-CoA) (No2), encoded by ELO3.
- H+ [endoplasmic reticulum membrane] + stearoyl-CoA [endoplasmic reticulum membrane] + oxygen [endoplasmic reticulum membrane] + NADH [endoplasmic reticulum membrane] + 0.00079365 prot_P21147 [cytoplasm] => 2 H2O [endoplasmic reticulum membrane] + NAD [endoplasmic reticulum membrane] + oleoyl-CoA [endoplasmic reticulum membrane]. stearoyl-CoA desaturase (n-C18:0CoA -> n-C18:1CoA), ER membrane (No1), encoded by OLE1.
- oleoyl-CoA + AMP + diphosphate => pmet_r_2199_REV in the endoplasmic reticulum membrane. fatty-acid--CoA ligase (octadecenoate), ER membrane (reversible) (arm), encoded by FAA3 or FAA4 or FAA1.
- 0.00079271 prot_P39002 [cytoplasm] + pmet_r_2199_REV [endoplasmic reticulum membrane] => CoA [endoplasmic reticulum membrane] + ATP [endoplasmic reticulum membrane] + oleate [endoplasmic reticulum membrane]. fatty-acid--CoA ligase (octadecenoate), ER membrane (reversible) (No1), encoded by FAA3.
- CoA + ATP + oleate => pmet_r_2199 in the endoplasmic reticulum membrane. fatty-acid--CoA ligase (octadecenoate), ER membrane (arm), encoded by FAA3 or FAA4 or FAA1.
- 0.00079271 prot_P39002 [cytoplasm] + pmet_r_2199 [endoplasmic reticulum membrane] => oleoyl-CoA [endoplasmic reticulum membrane] + AMP [endoplasmic reticulum membrane] + diphosphate [endoplasmic reticulum membrane]. fatty-acid--CoA ligase (octadecenoate), ER membrane (No1), encoded by FAA3.
- 0.00079271 prot_P47912 [cytoplasm] + pmet_r_2199 [endoplasmic reticulum membrane] => oleoyl-CoA [endoplasmic reticulum membrane] + AMP [endoplasmic reticulum membrane] + diphosphate [endoplasmic reticulum membrane]. fatty-acid--CoA ligase (octadecenoate), ER membrane (No2), encoded by FAA4.
- 0.00079271 prot_P30624 [cytoplasm] + pmet_r_2199 [endoplasmic reticulum membrane] => oleoyl-CoA [endoplasmic reticulum membrane] + AMP [endoplasmic reticulum membrane] + diphosphate [endoplasmic reticulum membrane]. fatty-acid--CoA ligase (octadecenoate), ER membrane (No3), encoded by FAA1.
- 0.00079271 prot_P47912 [cytoplasm] + pmet_r_2199_REV [endoplasmic reticulum membrane] => CoA [endoplasmic reticulum membrane] + ATP [endoplasmic reticulum membrane] + oleate [endoplasmic reticulum membrane]. fatty-acid--CoA ligase (octadecenoate), ER membrane (reversible) (No2), encoded by FAA4.
- 0.00079271 prot_P30624 [cytoplasm] + pmet_r_2199_REV [endoplasmic reticulum membrane] => CoA [endoplasmic reticulum membrane] + ATP [endoplasmic reticulum membrane] + oleate [endoplasmic reticulum membrane]. fatty-acid--CoA ligase (octadecenoate), ER membrane (reversible) (No3), encoded by FAA1.
- stearoyl-CoA + AMP + diphosphate => pmet_r_2198_REV in the endoplasmic reticulum membrane. fatty-acid--CoA ligase (octadecanoate), ER membrane (reversible) (arm), encoded by FAA3 or FAA4 or FAA1.
- 0.00079271 prot_P39002 [cytoplasm] + pmet_r_2198_REV [endoplasmic reticulum membrane] => CoA [endoplasmic reticulum membrane] + ATP [endoplasmic reticulum membrane] + stearate [endoplasmic reticulum membrane]. fatty-acid--CoA ligase (octadecanoate), ER membrane (reversible) (No1), encoded by FAA3.
- CoA + ATP + stearate => pmet_r_2198 in the endoplasmic reticulum membrane. fatty-acid--CoA ligase (octadecanoate), ER membrane (arm), encoded by FAA3 or FAA4 or FAA1.